Vitamin B6 metabolism in unclassified Sutterella (metagenomic species pangenome msp_0967)
Subsystem of Gut microbiome atlas model msp_0967, a genome-scale metabolic model of unclassified Sutterella (metagenomic species pangenome msp_0967). It holds 4 reactions.
The model file names no subsystems; reactions are grouped by the subsystem or pathway that their identifiers have in BiGG, VMH, KEGG or MetaCyc, so a group may be only a fragment of its pathway.

reaction | equation | compartment | EC | gene rule | PMID
ATP:pyridoxal 5'-phosphotransferase | ATP + Pyridoxal => ADP + Pyridoxal phosphate | cytosol | 2.7.1.35 | - | -
ATP:pyridoxal 5'-phosphotransferase | ATP + Pyridoxol => ADP + Pyridoxine phosphate | cytosol | 2.7.1.35 | - | -
ATP:pyridoxal 5'-phosphotransferase | ATP + PM => ADP + Pyridoxamine phosphate | cytosol | 2.7.1.35 | - | -
O-Phospho-4-hydroxy-L-threonine phospho-lyase (adding water) | H2O + 4-(Phosphonooxy)-threonine => Phosphate + H+ + 4-Hydroxy-L-threonine | cytosol | 4.2.3.1 | - | -